Pectin degradation in Fibrisoma montanum

Class: Glycan metabolism. Proteins placed by automatic annotation (unreviewed entries).

Sub-pathway: 2-dehydro-3-deoxy-D-gluconate from pectin
Step 4 of 5: 5-dehydro-4-deoxy-D-glucuronate isomerase (EC 5.3.1.17). Genes: kduI (DYU11_25565, A0A418M1Q3)
  5-dehydro-4-deoxy-D-glucuronate = 3-deoxy-D-glycero-2,5-hexodiulosonate [RHEA:23896]
